CTP biosynthesis via salvage pathway in Hevea brasiliensis

Class: Pyrimidine metabolism. Proteins placed by automatic annotation (unreviewed entries).

Sub-pathway: CTP from cytidine
Step 1 of 3: uridine/cytidine kinase (EC 2.7.1.48). Genes: GH714_018429 (A0A6A6KW72), GH714_009111 (A0A6A6M0A9), GH714_009134 (A0A6A6M0T6), GH714_041769 (A0A6A6MVL8)
  uridine + ATP = UMP + ADP + H(+) [RHEA:16825]
  cytidine + ATP = CMP + ADP + H(+) [RHEA:24674]
Step 1 of 3: uridine/cytidine kinase (EC 2.7.1.48). Genes: GH714_001217 (A0A6A6KF38), GH714_041782 (A0A6A6MRL3)
  cytidine + ATP = CMP + ADP + H(+) [RHEA:24674]
  uridine + ATP = UMP + ADP + H(+) [RHEA:16825]
